# RNA biosynthesis > RNA polymerase II-dependent transcription > transcription co-activation > SAGA complex > SPT recruitment module > component SPT20/ADA5

Organism: Pisum sativum
Source: MapMan bin assignment (PLAZA 5.0)

Genes assigned to this bin (4):
Psat4g083360 Psat4g166800 Psat5g189840 Psat5g189920

Identifier: 15.3.4.3.3.3
Parent bin: RNA biosynthesis > RNA polymerase II-dependent transcription > transcription co-activation > SAGA complex > SPT recruitment module
